Organism: Mus musculus (translated from human by orthology)

Regulation collected from pathway and interaction resources:
- Ar (Androgen receptor) regulates transcription of [this gene product] [HTRIdb; PMID 20610535]
- Foxp3 (Forkhead box protein P3) regulates transcription of [this gene product] [HTRIdb; PMID 20554955]
- Binding partners, no direction known: Rab2a [HuRI, IntAct; PMID 25416956, 31515488, 32296183]; Rab2b [HINT, HuRI, IntAct; PMID 33961781, 25416956, 32296183]; Spg21 [HuRI, IntAct; PMID 25416956, 31515488, 32296183]

Target: Fam114a1
Identifier: Q9D281
Protein name: Protein Noxp20